Pathway: DNA replication - Pyramidobacter piscolens
KEGG pathway ppio03030
Organism: Pyramidobacter piscolens (Prokaryotes > Bacteria > Synergistota > Pyramidobacter)
The steps and any description are KEGG's general ones. This genome's genes are matched to them by orthology.
Class: Genetic Information Processing > Replication and repair

[Genes]
* CE91St28_08160: hypothetical protein [K02342; EC 2.7.7.7]
* CE91St28_09070: hypothetical protein [K02342; EC 2.7.7.7]
* CE91St28_18780: DNA-directed DNA polymerase [K02337; EC 2.7.7.7]
* CE91St28_18790: hypothetical protein [K02343; EC 2.7.7.7]
* CE91St28_15390: hypothetical protein [K02341; EC 2.7.7.7]
* holA (CE91St28_10230): DNA polymerase III subunit delta [K02340; EC 2.7.7.7]
* CE91St28_00030: DNA polymerase III subunit beta [K02338; EC 2.7.7.7]
* CE91St28_19560: replicative DNA helicase [K02314; EC 5.6.2.3]
* dnaG (CE91St28_05500): DNA primase [K02316; EC 2.7.7.101]
* CE91St28_14170: single-stranded DNA-binding protein [K03111]
* CE91St28_19600: single-stranded DNA-binding protein [K03111]
* CE91St28_18650: hypothetical protein [K22316; EC 3.1.26.4, 3.1.3.73]
* rnhB (CE91St28_16810): ribonuclease HII [K03470; EC 3.1.26.4]
* CE91St28_13200: DNA polymerase [K02335; EC 2.7.7.7]
* ligA (CE91St28_15840): DNA ligase [K01972; EC 6.5.1.2]
